Organism: Halostreptopolyspora alba. Proteins placed by automatic annotation (unreviewed entries).

Sub-pathway: sn-glycerol 3-phosphate from glycerol
Step 1 of 1: glycerol kinase (EC 2.7.1.30). Genes: glpK (EFW17_06715, A0A3N0EEE5)
  glycerol + ATP = sn-glycerol 3-phosphate + ADP + H(+) [RHEA:21644]

Pathway: glycerol degradation via glycerol kinase pathway (polyol metabolism) in Halostreptopolyspora alba.
